Organism: Starkeya novella DSM 506, genome GCF_000092925.1 (Alphaproteobacteria); 5 of 6 orthologous groups of one pathway present.

- GlnA, Glutamine synthetase (COG0174; EC 6.3.1.2): SNOV_RS01710 (WP_013165175.1, 466 aa), SNOV_RS02100 (WP_013165252.1, 344 aa), SNOV_RS02305 (WP_013165293.1, 433 aa), SNOV_RS04680 (WP_041781997.1, 467 aa), SNOV_RS11105 (WP_013167022.1, 469 aa)
- GltB1, Glutamate synthase domain 1 (COG0067; EC 1.4.1.13): SNOV_RS02320 (WP_013165296.1, 293 aa), SNOV_RS13510 (WP_013167506.1, 1576 aa)
- GltB2, Glutamate synthase domain 2 (COG0069; EC 1.4.1.13): SNOV_RS02310 (WP_013165294.1, 445 aa), SNOV_RS13510 (WP_013167506.1, 1576 aa)
- GltB3, Glutamate synthase domain 3 (COG0070; EC 1.4.1.13): SNOV_RS02315 (WP_013165295.1, 236 aa), SNOV_RS13510 (WP_013167506.1, 1576 aa)
- GltD, NADPH-dependent glutamate synthase small chain (COG0493; EC 1.4.1.13): SNOV_RS13515 (WP_013167507.1, 474 aa)
Not found in this genome: GdhA (COG0334)

Pathway or system: Glutamine biosynthesis.
